KBase model GCF_000219585.1: D-Alanine metabolism
Organism: Nitrosomonas sp. Is79A3
3 reactions and 2 genes.
The model file names no subsystems; reactions are grouped by the subsystem or pathway that their identifiers have in BiGG, VMH, KEGG or MetaCyc, so a group may be only a fragment of its pathway.

1. alanine racemase, EC 5.1.1.1
   L-Alanine ⇌ D-Alanine  (cytosol)
   Genes: NIT79A3_RS02855

2. D-Alanine:2-oxoglutarate aminotransferase, EC 2.6.1.21
   2-Oxoglutarate + D-Alanine ⇌ Pyruvate + D-Glutamate  (cytosol)
   Genes: NIT79A3_RS11050

3. D-AlanineD-Alanine ligase (ADP-forming), EC 6.3.2.4
   ATP + 2 D-Alanine → ADP + Phosphate + H+ + Ala-Ala  (cytosol)